Organism: Micromonospora wenchangensis. Proteins placed by automatic annotation (unreviewed entries).

Sub-pathway: 5-aminolevulinate from L-glutamyl-tRNA(Glu)
Step 1 of 2: glutamyl-tRNA reductase (EC 1.2.1.70). Genes: hemA (B5D80_23620, A0A246RII9)
  (S)-4-amino-5-oxopentanoate + tRNA(Glu) + NADP(+) = L-glutamyl-tRNA(Glu) + NADPH + H(+) [RHEA:12344]
Step 2 of 2: glutamate-1-semialdehyde 2,1-aminomutase (EC 5.4.3.8). Genes: hemL (B5D80_02300, A0A246RTH7)
  (S)-4-amino-5-oxopentanoate = 5-aminolevulinate [RHEA:14265]

Sub-pathway: coproporphyrinogen-III from 5-aminolevulinate
Step 1 of 4: porphobilinogen synthase (EC 4.2.1.24). Genes: B5D80_23635 (A0A246RGS2)
  2 5-aminolevulinate = porphobilinogen + 2 H2O + H(+) [RHEA:24064]
Step 4 of 4: uroporphyrinogen decarboxylase (EC 4.1.1.37). Genes: hemE (B5D80_20325, A0A246RIN0)
  uroporphyrinogen III + 4 H(+) = coproporphyrinogen III + 4 CO2 [RHEA:19865]

Pathway: protoporphyrin-IX biosynthesis (porphyrin-containing compound metabolism) in Micromonospora wenchangensis.
